# RNA polymerase - Flavobacterium oreochromis
KEGG pathway foe03020
Organism: Flavobacterium oreochromis (Prokaryotes > Bacteria > Bacteroidota > Flavobacterium)
The steps and any description are KEGG's general ones. This genome's genes are matched to them by orthology.
Class: Genetic Information Processing > Transcription

## Genes
rpoB (JJC03_08790): DNA-directed RNA polymerase subunit beta [K03043; EC 2.7.7.6]
JJC03_00695: DNA-directed RNA polymerase subunit alpha [K03040; EC 2.7.7.6]
